Clusters of the STRING functional association network
Organism: Gossypium raimondii

Mixed, incl. ELM2 domain, and GAGA binding protein-like family: A0A0D2QVT3, A0A0D2RWI6, A0A0D2SXX8, A0A0D2TCJ2, A0A0D2V6T4
Mostly uncharacterized, incl. AP2 domain, and Positive regulation of cell wall organization or biogenesis: A0A0D2MTP3, A0A0D2PX47, A0A0D2Q5P3, A0A0D2QCH5, A0A0D2QE36, A0A0D2S9H1, A0A0D2SVZ0, A0A0D2UP21, A0A0D2V356, A0A0D2V6P8, A0A0D2W9I3
Mixed, incl. Senescence regulator, and S-locus receptor kinase, C-terminal: A0A0D2MTP3, A0A0D2S9H1, A0A0D2V356, A0A0D2V6P8, A0A0D2W9I3
Mostly uncharacterized, incl. Protein of unknown function DUF868, plant, and Gastrulation: A0A0D2N8F5, A0A0D2PFA4, A0A0D2Q2S3, A0A0D2QG00, A0A0D2QML8, A0A0D2R6D2, A0A0D2RGC6, A0A0D2RM42, A0A0D2RR06, A0A0D2RU89, A0A0D2RUD0, A0A0D2RWM7, A0A0D2S1G4, A0A0D2SKW5, A0A0D2TV74, A0A0D2U174, A0A0D2U1A2, A0A0D2U615, A0A0D2UC40, A0A0D2UH48, A0A0D2VF86, A0A0D2W3Q9
Mostly uncharacterized, incl. Gastrulation, and Tapetum determinant 1: A0A0D2N8F5, A0A0D2PFA4, A0A0D2Q2S3, A0A0D2QG00, A0A0D2R6D2, A0A0D2RGC6, A0A0D2RR06, A0A0D2RUD0, A0A0D2RWM7, A0A0D2S1G4, A0A0D2U174, A0A0D2UC40, A0A0D2UH48, A0A0D2VF86
Mixed, incl. Gastrulation, and Protein of unknown function (DUF1677): A0A0D2N8F5, A0A0D2PFA4, A0A0D2Q2S3, A0A0D2RGC6, A0A0D2RUD0, A0A0D2S1G4, A0A0D2UC40, A0A0D2VF86
Mixed, incl. Tapetum determinant 1, and glycerol-3-phosphate 2-O-acyltransferase activity: A0A0D2QG00, A0A0D2R6D2, A0A0D2RR06, A0A0D2RWM7, A0A0D2UH48
Mixed, incl. GAGA binding protein-like family, and Protein of unknown function DUF868, plant: A0A0D2QML8, A0A0D2RM42, A0A0D2RU89, A0A0D2TV74, A0A0D2U615
Mixed, incl. COBRA-like protein, and Microtubule-associated protein 70: A0A0D2LZ83, A0A0D2M9S9, A0A0D2MG39, A0A0D2NDL6, A0A0D2NDR2, A0A0D2NP95, A0A0D2NT15, A0A0D2P7Q8, A0A0D2PFG8, A0A0D2PUJ0, A0A0D2PXH6, A0A0D2PYC6, A0A0D2Q3Z4, A0A0D2Q886, A0A0D2QID5, A0A0D2QIZ9, A0A0D2QM16, A0A0D2QR61, A0A0D2QUN6, A0A0D2QWJ9, A0A0D2QZI6, A0A0D2R9U7, A0A0D2RAW3, A0A0D2RBG7, A0A0D2RP95, A0A0D2RVZ4, A0A0D2S0W8, A0A0D2S982, A0A0D2SSS6, A0A0D2STA7, A0A0D2SY77, A0A0D2T154, A0A0D2T1S0, A0A0D2TDX3, A0A0D2TGV8, A0A0D2TM45, A0A0D2TMI8, A0A0D2TMN9, A0A0D2TRY2, A0A0D2TYE7, A0A0D2TZE0, A0A0D2UDF5, A0A0D2UED1, A0A0D2UXJ2, A0A0D2V8X8, A0A0D2VAA9, A0A0D2VBR6, A0A0D2VCI4, A0A0D2W0C6, A0A0D2W3R3, PIN1
Mixed, incl. COBRA-like protein, and Microtubule-associated protein 70: A0A0D2LZ83, A0A0D2M9S9, A0A0D2MG39, A0A0D2NDL6, A0A0D2NDR2, A0A0D2NP95, A0A0D2NT15, A0A0D2P7Q8, A0A0D2PFG8, A0A0D2PUJ0, A0A0D2PXH6, A0A0D2PYC6, A0A0D2Q3Z4, A0A0D2Q886, A0A0D2QID5, A0A0D2QIZ9, A0A0D2QM16, A0A0D2QR61, A0A0D2QUN6, A0A0D2QWJ9, A0A0D2QZI6, A0A0D2RAW3, A0A0D2RBG7, A0A0D2RP95, A0A0D2S0W8, A0A0D2S982, A0A0D2SSS6, A0A0D2STA7, A0A0D2SY77, A0A0D2T1S0, A0A0D2TDX3, A0A0D2TGV8, A0A0D2TM45, A0A0D2TMI8, A0A0D2TMN9, A0A0D2TRY2, A0A0D2TYE7, A0A0D2TZE0, A0A0D2UDF5, A0A0D2UED1, A0A0D2UXJ2, A0A0D2V8X8, A0A0D2VBR6, A0A0D2W0C6, A0A0D2W3R3, PIN1
Mixed, incl. COBRA-like protein, and Microtubule-associated protein 70: A0A0D2LZ83, A0A0D2M9S9, A0A0D2MG39, A0A0D2NDL6, A0A0D2NDR2, A0A0D2NP95, A0A0D2NT15, A0A0D2P7Q8, A0A0D2PYC6, A0A0D2Q3Z4, A0A0D2Q886, A0A0D2QID5, A0A0D2QIZ9, A0A0D2QM16, A0A0D2QR61, A0A0D2QUN6, A0A0D2QWJ9, A0A0D2QZI6, A0A0D2RAW3, A0A0D2RBG7, A0A0D2RP95, A0A0D2S0W8, A0A0D2SSS6, A0A0D2STA7, A0A0D2SY77, A0A0D2T1S0, A0A0D2TDX3, A0A0D2TGV8, A0A0D2TM45, A0A0D2TMI8, A0A0D2TMN9, A0A0D2TRY2, A0A0D2TYE7, A0A0D2TZE0, A0A0D2UDF5, A0A0D2UED1, A0A0D2UXJ2, A0A0D2V8X8, A0A0D2VBR6, A0A0D2W0C6, PIN1
Mixed, incl. COBRA-like protein, and Microtubule-associated protein 70: A0A0D2LZ83, A0A0D2NDL6, A0A0D2NDR2, A0A0D2NP95, A0A0D2P7Q8, A0A0D2PYC6, A0A0D2Q3Z4, A0A0D2QID5, A0A0D2QIZ9, A0A0D2QM16, A0A0D2QR61, A0A0D2QUN6, A0A0D2QWJ9, A0A0D2RBG7, A0A0D2RP95, A0A0D2SSS6, A0A0D2STA7, A0A0D2T1S0, A0A0D2TGV8, A0A0D2TM45, A0A0D2TMI8, A0A0D2TRY2, A0A0D2TYE7, A0A0D2TZE0, A0A0D2UDF5, A0A0D2UED1, A0A0D2UXJ2, A0A0D2W0C6, PIN1
Mixed, incl. COBRA-like protein, and Microtubule-associated protein 70: A0A0D2LZ83, A0A0D2NDL6, A0A0D2NDR2, A0A0D2NP95, A0A0D2P7Q8, A0A0D2PYC6, A0A0D2Q3Z4, A0A0D2QID5, A0A0D2QM16, A0A0D2QR61, A0A0D2QUN6, A0A0D2RBG7, A0A0D2RP95, A0A0D2STA7, A0A0D2T1S0, A0A0D2TM45, A0A0D2TYE7, A0A0D2TZE0, A0A0D2UDF5, A0A0D2UXJ2, A0A0D2W0C6, PIN1
Mixed, incl. Microtubule-associated protein 70, and COBRA-like protein: A0A0D2NDL6, A0A0D2NDR2, A0A0D2P7Q8, A0A0D2PYC6, A0A0D2QM16, A0A0D2RBG7, A0A0D2T1S0, A0A0D2TYE7, A0A0D2TZE0, A0A0D2UXJ2, A0A0D2W0C6
Mixed, incl. Microtubule-associated protein 70, and Positive regulation of response to salt stress: A0A0D2NDR2, A0A0D2PYC6, A0A0D2T1S0, A0A0D2TYE7, A0A0D2W0C6
Mixed, incl. Basal part of cell, and COBRA-like protein: A0A0D2NP95, A0A0D2Q3Z4, A0A0D2QID5, A0A0D2QUN6, A0A0D2RP95, A0A0D2STA7, A0A0D2TM45
Mixed, incl. Basal part of cell, and COBRA-like protein: A0A0D2QIZ9, A0A0D2QWJ9, A0A0D2SSS6, A0A0D2TGV8, A0A0D2TMI8, A0A0D2TRY2, A0A0D2UED1
Mixed, incl. COBRA-like protein, and Protein PSK SIMULATOR: A0A0D2M9S9, A0A0D2MG39, A0A0D2NT15, A0A0D2Q886, A0A0D2RAW3, A0A0D2S0W8, A0A0D2SY77, A0A0D2TDX3, A0A0D2TMN9, A0A0D2V8X8, A0A0D2VBR6
Mixed, incl. Protein PSK SIMULATOR, and Positive regulation of response to salt stress: A0A0D2M9S9, A0A0D2MG39, A0A0D2RAW3, A0A0D2SY77, A0A0D2TMN9
Mixed, incl. Auxin efflux carrier, plant type, and COBRA-like protein: A0A0D2NT15, A0A0D2Q886, A0A0D2S0W8, A0A0D2TDX3, A0A0D2VBR6
Mixed, incl. Arbuscular mycorrhizal association, and Protein of unknown function DUF538: A0A0D2N275, A0A0D2NMH8, A0A0D2PWS0, A0A0D2Q4Z8, A0A0D2QNI7, A0A0D2R200, A0A0D2S857, A0A0D2SCJ8, A0A0D2SE31, B456_N0210002, A0A0D2SPP5, A0A0D2TM51, A0A0D2TQW5, A0A0D2U3F4, A0A0D2ULR1, A0A0D2UNT7, A0A0D2UTM8, A0A0D2VI56
Mixed, incl. Arbuscular mycorrhizal association, and Protein of unknown function DUF538: A0A0D2N275, A0A0D2NMH8, A0A0D2PWS0, A0A0D2QNI7, A0A0D2SCJ8, A0A0D2SE31, B456_N0210002, A0A0D2SPP5, A0A0D2TQW5, A0A0D2U3F4, A0A0D2UNT7, A0A0D2UTM8, A0A0D2VI56
Mixed, incl. Arbuscular mycorrhizal association, and Domain of unknown function (DUF3511): A0A0D2N275, A0A0D2PWS0, A0A0D2SCJ8, A0A0D2U3F4, A0A0D2UNT7, A0A0D2UTM8, A0A0D2VI56
Mixed, incl. Ricin B-like lectin EULS3-like, and Salicylic acid biosynthetic process: A0A0D2Q4Z8, A0A0D2R200, A0A0D2S857, A0A0D2TM51, A0A0D2ULR1
Mostly uncharacterized, incl. beta-N-acetylglucosaminylglycopeptide beta-1,4-galactosyltransferase activity, and Fasciclin domain: A0A0D2N3R7, A0A0D2NVN0, A0A0D2QG45, A0A0D2RHJ1, A0A0D2SI38, A0A0D2TS76, A0A0D2U289, A0A0D2UCC1, A0A0D2V9D8, A0A0D2VDH1, A0A0D2VGA9
Mixed, incl. FR47-like protein, and RPM1-interacting protein 4/NOI4: A0A0D2N3R7, A0A0D2RHJ1, A0A0D2SI38, A0A0D2U289, A0A0D2UCC1
Mitochondrial calcium ion transport, and AAA-type ATPase, N-terminal domain: A0A0D2LVS1, A0A0D2MMZ6, A0A0D2MRJ2, A0A0D2NMN6, A0A0D2NVK5, A0A0D2NYR9, A0A0D2PCR0, A0A0D2PR92, A0A0D2PY92, A0A0D2PZ53, A0A0D2Q4G5, A0A0D2Q524, A0A0D2QBN7, A0A0D2QC48, A0A0D2QJT7, A0A0D2QNA7, A0A0D2QTF1, A0A0D2QVN1, A0A0D2R067, A0A0D2R3Z8, A0A0D2R5R1, A0A0D2R9X8, A0A0D2RF78, A0A0D2RHL7, A0A0D2RIG4, A0A0D2RQ07, A0A0D2RYD8, A0A0D2RZV8, A0A0D2S0I0, A0A0D2S2X8, A0A0D2S466, A0A0D2S9I3, A0A0D2SF55, B456_N0031002, B456_N004300, A0A0D2SR21, A0A0D2T1I7, A0A0D2T5G2, A0A0D2T8J7, A0A0D2TD40, A0A0D2TIC7, A0A0D2TIE0, A0A0D2TM78, A0A0D2TME3, A0A0D2U1D6, A0A0D2U594, A0A0D2UQA9, A0A0D2US25, A0A0D2UZV7, A0A0D2V923, A0A0D2VJY0, A0A0D2VKC9, A0A0D2W875, A0A0D2W8D7
Mixed, incl. Putative S-adenosyl-L-methionine-dependent methyltransferase, and ALOG domain: A0A0D2LZP0, A0A0D2M011, A0A0D2M550, A0A0D2MEA4, A0A0D2MME4, A0A0D2NJM0, A0A0D2NS40, A0A0D2PFY3, A0A0D2PGH2, A0A0D2PKH4, A0A0D2PRV0, A0A0D2Q4B9, A0A0D2Q8R3, A0A0D2QA87, A0A0D2QFS1, A0A0D2QJ63, A0A0D2QP16, A0A0D2QUM6, A0A0D2QZC5, A0A0D2R074, A0A0D2RBG8, A0A0D2RC47, A0A0D2REL7, A0A0D2RFF8, A0A0D2RFT3, A0A0D2RJG8, A0A0D2RK81, A0A0D2RV76, A0A0D2RZA4, A0A0D2S7H9, A0A0D2S849, A0A0D2S8X9, A0A0D2SB77, A0A0D2SD49, A0A0D2SH26, A0A0D2SI24, A0A0D2SJX8, A0A0D2SJY4, A0A0D2SK22, A0A0D2SKR0, A0A0D2SKW7, A0A0D2SPW2, A0A0D2SUL1, A0A0D2T098, A0A0D2TEA6, A0A0D2UJI4, A0A0D2UKE0, A0A0D2UV60, A0A0D2UYJ6, A0A0D2V394, A0A0D2VD11, A0A0D2VQ14, A0A0D2VSC0
Mixed, incl. Putative S-adenosyl-L-methionine-dependent methyltransferase, and ALOG domain: A0A0D2LZP0, A0A0D2M011, A0A0D2M550, A0A0D2MME4, A0A0D2NJM0, A0A0D2PFY3, A0A0D2PGH2, A0A0D2PKH4, A0A0D2PRV0, A0A0D2Q4B9, A0A0D2Q8R3, A0A0D2QA87, A0A0D2QFS1, A0A0D2QJ63, A0A0D2QP16, A0A0D2QUM6, A0A0D2QZC5, A0A0D2R074, A0A0D2RBG8, A0A0D2RC47, A0A0D2REL7, A0A0D2RFT3, A0A0D2RJG8, A0A0D2RK81, A0A0D2RV76, A0A0D2RZA4, A0A0D2S7H9, A0A0D2S849, A0A0D2S8X9, A0A0D2SB77, A0A0D2SD49, A0A0D2SH26, A0A0D2SI24, A0A0D2SJX8, A0A0D2SJY4, A0A0D2SK22, A0A0D2SKW7, A0A0D2SPW2, A0A0D2SUL1, A0A0D2T098, A0A0D2UKE0, A0A0D2UV60, A0A0D2UYJ6, A0A0D2V394, A0A0D2VD11, A0A0D2VQ14, A0A0D2VSC0
Mixed, incl. Putative S-adenosyl-L-methionine-dependent methyltransferase, and ALOG domain: A0A0D2LZP0, A0A0D2M011, A0A0D2MME4, A0A0D2NJM0, A0A0D2PFY3, A0A0D2PGH2, A0A0D2PRV0, A0A0D2Q4B9, A0A0D2QA87, A0A0D2QFS1, A0A0D2QJ63, A0A0D2QP16, A0A0D2QZC5, A0A0D2R074, A0A0D2RBG8, A0A0D2RC47, A0A0D2REL7, A0A0D2RFT3, A0A0D2RJG8, A0A0D2RV76, A0A0D2RZA4, A0A0D2S7H9, A0A0D2S849, A0A0D2S8X9, A0A0D2SD49, A0A0D2SI24, A0A0D2SJX8, A0A0D2SJY4, A0A0D2SK22, A0A0D2SKW7, A0A0D2SPW2, A0A0D2SUL1, A0A0D2T098, A0A0D2UKE0, A0A0D2UV60, A0A0D2UYJ6, A0A0D2V394, A0A0D2VD11, A0A0D2VQ14, A0A0D2VSC0
Mixed, incl. Putative S-adenosyl-L-methionine-dependent methyltransferase, and ALOG domain: A0A0D2LZP0, A0A0D2MME4, A0A0D2NJM0, A0A0D2PFY3, A0A0D2PGH2, A0A0D2PRV0, A0A0D2Q4B9, A0A0D2QA87, A0A0D2QJ63, A0A0D2QZC5, A0A0D2R074, A0A0D2RBG8, A0A0D2RC47, A0A0D2REL7, A0A0D2RFT3, A0A0D2RJG8, A0A0D2RV76, A0A0D2RZA4, A0A0D2S7H9, A0A0D2S849, A0A0D2SD49, A0A0D2SI24, A0A0D2SJX8, A0A0D2SJY4, A0A0D2SKW7, A0A0D2SPW2, A0A0D2SUL1, A0A0D2T098, A0A0D2UKE0, A0A0D2UV60, A0A0D2UYJ6, A0A0D2VD11, A0A0D2VSC0
Mixed, incl. Putative S-adenosyl-L-methionine-dependent methyltransferase, and ALOG domain: A0A0D2LZP0, A0A0D2MME4, A0A0D2NJM0, A0A0D2PGH2, A0A0D2PRV0, A0A0D2QA87, A0A0D2QJ63, A0A0D2R074, A0A0D2RBG8, A0A0D2RC47, A0A0D2REL7, A0A0D2RFT3, A0A0D2RJG8, A0A0D2RV76, A0A0D2RZA4, A0A0D2S7H9, A0A0D2SI24, A0A0D2SJY4, A0A0D2SKW7, A0A0D2SPW2, A0A0D2SUL1, A0A0D2T098, A0A0D2UKE0, A0A0D2UV60, A0A0D2VD11
Mixed, incl. Putative S-adenosyl-L-methionine-dependent methyltransferase, and NADPH dehydrogenase activity: A0A0D2LZP0, A0A0D2MME4, A0A0D2NJM0, A0A0D2PGH2, A0A0D2PRV0, A0A0D2QA87, A0A0D2R074, A0A0D2RBG8, A0A0D2RJG8, A0A0D2RV76, A0A0D2RZA4, A0A0D2SJY4, A0A0D2SKW7, A0A0D2SPW2, A0A0D2UKE0, A0A0D2UV60
Mixed, incl. NADPH dehydrogenase activity, and GTP diphosphokinase activity: A0A0D2NJM0, A0A0D2PGH2, A0A0D2PRV0, A0A0D2QA87, A0A0D2RBG8, A0A0D2RJG8, A0A0D2RZA4, A0A0D2SKW7, A0A0D2SPW2, A0A0D2UV60
Mixed, incl. NADPH dehydrogenase activity, and GTP diphosphokinase activity: A0A0D2NJM0, A0A0D2RBG8, A0A0D2RJG8, A0A0D2SKW7, A0A0D2UV60
Mitochondrial calcium ion transport: A0A0D2LVS1, A0A0D2MMZ6, A0A0D2MRJ2, A0A0D2NMN6, A0A0D2NVK5, A0A0D2NYR9, A0A0D2PCR0, A0A0D2PR92, A0A0D2PY92, A0A0D2PZ53, A0A0D2Q4G5, A0A0D2Q524, A0A0D2QBN7, A0A0D2QC48, A0A0D2QJT7, A0A0D2QNA7, A0A0D2QTF1, A0A0D2QVN1, A0A0D2R067, A0A0D2R3Z8, A0A0D2R5R1, A0A0D2RF78, A0A0D2RHL7, A0A0D2RIG4, A0A0D2RQ07, A0A0D2RYD8, A0A0D2RZV8, A0A0D2S0I0, A0A0D2S2X8, A0A0D2S466, A0A0D2S9I3, A0A0D2SF55, A0A0D2SR21, A0A0D2T5G2, A0A0D2T8J7, A0A0D2TD40, A0A0D2TIE0, A0A0D2TM78, A0A0D2TME3, A0A0D2U1D6, A0A0D2U594, A0A0D2UQA9, A0A0D2US25, A0A0D2UZV7, A0A0D2V923, A0A0D2VJY0, A0A0D2VKC9, A0A0D2W875, A0A0D2W8D7
Mitochondrial calcium ion transport: A0A0D2LVS1, A0A0D2MMZ6, A0A0D2NMN6, A0A0D2NVK5, A0A0D2NYR9, A0A0D2PY92, A0A0D2PZ53, A0A0D2Q4G5, A0A0D2Q524, A0A0D2QBN7, A0A0D2QC48, A0A0D2QTF1, A0A0D2R067, A0A0D2R3Z8, A0A0D2RHL7, A0A0D2RIG4, A0A0D2RQ07, A0A0D2RYD8, A0A0D2RZV8, A0A0D2S2X8, A0A0D2S9I3, A0A0D2SF55, A0A0D2SR21, A0A0D2T5G2, A0A0D2T8J7, A0A0D2TD40, A0A0D2TIE0, A0A0D2TM78, A0A0D2TME3, A0A0D2U1D6, A0A0D2U594, A0A0D2UZV7, A0A0D2VJY0, A0A0D2VKC9, A0A0D2W8D7
Mixed, incl. ZF-HD protein dimerisation region, and ALOG domain: A0A0D2LZP0, A0A0D2MME4, A0A0D2R074, A0A0D2SJY4, A0A0D2UKE0
Mixed, incl. Ring finger domain, and Putative S-adenosyl-L-methionine-dependent methyltransferase: A0A0D2REL7, A0A0D2RFT3, A0A0D2SUL1, A0A0D2T098, A0A0D2VD11
Mitochondrial calcium ion transport: A0A0D2LVS1, A0A0D2MMZ6, A0A0D2NMN6, A0A0D2NVK5, A0A0D2NYR9, A0A0D2PY92, A0A0D2PZ53, A0A0D2Q4G5, A0A0D2Q524, A0A0D2QBN7, A0A0D2QTF1, A0A0D2R067, A0A0D2R3Z8, A0A0D2RHL7, A0A0D2RIG4, A0A0D2RQ07, A0A0D2RYD8, A0A0D2S2X8, A0A0D2S9I3, A0A0D2SF55, A0A0D2SR21, A0A0D2T5G2, A0A0D2TD40, A0A0D2TIE0, A0A0D2U1D6, A0A0D2U594, A0A0D2UZV7, A0A0D2VJY0, A0A0D2VKC9, A0A0D2W8D7
